One subsystem of EMBL GEMs Methyloprofundus sedimenti WF1, a genome-scale metabolic model of Methyloprofundus sedimenti WF1: 80 reactions and 25 genes.
The model file names no subsystems; reactions are grouped by the subsystem or pathway that their identifiers have in BiGG, VMH, KEGG or MetaCyc, so a group may be only a fragment of its pathway.

- 2-Acyl-sn-glycero-3-phosphoethanolamine (n-C12:0) [periplasm] -> 2-Acyl-sn-glycero-3-phosphoethanolamine (n-C12:0) [cytosol]. 2-Acyl-sn-glycero-3-phosphoethanolamine (n-C12:0) transporter via facilitated diffusion (periplasm), no gene assigned.
- 2-Acyl-sn-glycero-3-phosphoethanolamine (n-C14:0) [periplasm] -> 2-Acyl-sn-glycero-3-phosphoethanolamine (n-C14:0) [cytosol]. 2-Acyl-sn-glycero-3-phosphoethanolamine (n-C14:0) transporter via facilitated diffusion (periplasm), no gene assigned.
- 2-Acyl-sn-glycero-3-phosphoethanolamine (n-C14:1) [periplasm] -> 2-Acyl-sn-glycero-3-phosphoethanolamine (n-C14:1) [cytosol]. 2-Acyl-sn-glycero-3-phosphoethanolamine (n-C14:1) transporter via facilitated diffusion (periplasm), no gene assigned.
- 2-Acyl-sn-glycero-3-phosphoethanolamine (n-C16:1) [periplasm] -> 2-Acyl-sn-glycero-3-phosphoethanolamine (n-C16:1) [cytosol]. 2-Acyl-sn-glycero-3-phosphoethanolamine (n-C16:1) transporter via facilitated diffusion (periplasm), no gene assigned.
- 2-Acyl-sn-glycero-3-phosphoethanolamine (n-C18:1) [periplasm] -> 2-Acyl-sn-glycero-3-phosphoethanolamine (n-C18:1) [cytosol]. 2-Acyl-sn-glycero-3-phosphoethanolamine (n-C18:1) transporter via facilitated diffusion (periplasm), no gene assigned.
- 2-Acyl-sn-glycero-3-phosphoglycerol (n-C12:0) [periplasm] -> 2-Acyl-sn-glycero-3-phosphoglycerol (n-C12:0) [cytosol]. 2-Acyl-sn-glycero-3-phosphoglycerol (n-C12:0) transporter via facilitated diffusion (periplasm), no gene assigned.
- 2-Acyl-sn-glycero-3-phosphoglycerol (n-C14:0) [periplasm] -> 2-Acyl-sn-glycero-3-phosphoglycerol (n-C14:0) [cytosol]. 2-Acyl-sn-glycero-3-phosphoglycerol (n-C14:0) transporter via facilitated diffusion (periplasm), no gene assigned.
- 2-Acyl-sn-glycero-3-phosphoglycerol (n-C14:1) [periplasm] -> 2-Acyl-sn-glycero-3-phosphoglycerol (n-C14:1) [cytosol]. 2-Acyl-sn-glycero-3-phosphoglycerol (n-C14:1) transporter via facilitated diffusion (periplasm), no gene assigned.
- 2-Acyl-sn-glycero-3-phosphoglycerol (n-C16:0) [periplasm] -> 2-Acyl-sn-glycero-3-phosphoglycerol (n-C16:0) [cytosol]. 2-Acyl-sn-glycero-3-phosphoglycerol (n-C16:0) transporter via facilitated diffusion (periplasm), no gene assigned.
- 2-Acyl-sn-glycero-3-phosphoglycerol (n-C16:1) [periplasm] -> 2-Acyl-sn-glycero-3-phosphoglycerol (n-C16:1) [cytosol]. 2-Acyl-sn-glycero-3-phosphoglycerol (n-C16:1) transporter via facilitated diffusion (periplasm), no gene assigned.
- 2-Acyl-sn-glycero-3-phosphoglycerol (n-C18:0) [periplasm] -> 2-Acyl-sn-glycero-3-phosphoglycerol (n-C18:0) [cytosol]. 2-Acyl-sn-glycero-3-phosphoglycerol (n-C18:0) transporter via facilitated diffusion (periplasm), no gene assigned.
- 2-Acyl-sn-glycero-3-phosphoglycerol (n-C18:1) [periplasm] -> 2-Acyl-sn-glycero-3-phosphoglycerol (n-C18:1) [cytosol]. 2-Acyl-sn-glycero-3-phosphoglycerol (n-C18:1) transporter via facilitated diffusion (periplasm), no gene assigned.
- H+ [periplasm] + 4-Hydroxybenzaldehyde [periplasm] -> H+ [cytosol] + 4-Hydroxybenzaldehyde [cytosol]. 4-hydroxybenzoaldehyde transport in via proton symport  (periplasm), no gene assigned.
- Arsenite [cytosol] + Sodium [periplasm] -> Sodium [cytosol] + Arsenite [periplasm]. Arsenite transporter via sodium antiport (periplasm), encoded by WP_080523950.1.
- L-Aspartate [periplasm] + H+ [periplasm] -> L-Aspartate [cytosol] + H+ [cytosol]. L-aspartate transport in via proton symport (periplasm), encoded by WP_080522278.1.
- H+ [periplasm] + Benzaldehyde [periplasm] -> H+ [cytosol] + Benzaldehyde [cytosol]. Benzaldehyde transport in via proton symport (periplasm), no gene assigned.
- ATP [cytosol] + H2O [cytosol] + Calcium [periplasm] -> ADP [cytosol] + Calcium [cytosol] + H+ [cytosol] + Phosphate [cytosol]. Calcium transport via ABC system (periplasm) (EC 3.6.3.8), encoded by WP_080522380.1 or WP_080523138.1.
- Cadmium [cytosol] + H+ [periplasm] + Potassium [periplasm] -> H+ [cytosol] + Potassium [cytosol] + Cadmium [periplasm]. Cadmium (Cd+2) transport out via proton antiport (periplasm), encoded by (WP_080522827.1 and WP_080522828.1 and WP_080522894.1 and WP_080524497.1) or (WP_080522891.1 and WP_080522892.1 and WP_080522893.1 and WP_080524497.1).
- ATP [cytosol] + H2O [cytosol] + Cys-Gly [periplasm] -> ADP [cytosol] + Cys-Gly [cytosol] + H+ [cytosol] + Phosphate [cytosol]. L-Cysteinylglycine (Cys-Gly) transport via ABC system (periplasm), no gene assigned.
- CO2 [periplasm] <-> CO2 [cytosol]. CO2 transporter via diffusion (periplasm), spontaneous (no gene).
- Co2+ [cytosol] + H+ [periplasm] + Potassium [periplasm] -> H+ [cytosol] + Potassium [cytosol] + Co2+ [periplasm]. Cobalt transport out via proton antiporter (periplasm), encoded by (WP_080522827.1 and WP_080522828.1 and WP_080522894.1 and WP_080524497.1) or (WP_080522891.1 and WP_080522892.1 and WP_080522893.1 and WP_080524497.1).
- Ethanol [periplasm] <-> Ethanol [cytosol]. Ethanol reversible transport via diffusion (periplasm), spontaneous (no gene).
- GTP [cytosol] + H2O [cytosol] + Fe3+ [periplasm] -> Fe3+ [cytosol] + GDP [cytosol] + H+ [cytosol] + Phosphate [cytosol]. Iron (III) transport via ABC system (GTP) (periplasm), encoded by WP_080523074.1.
- ATP [cytosol] + H2O [cytosol] + Sn-Glycero-3-phosphoethanolamine [periplasm] -> ADP [cytosol] + Sn-Glycero-3-phosphoethanolamine [cytosol] + H+ [cytosol] + Phosphate [cytosol]. Sn-glycerol-3-phosphoethanolamine transport via ABC system (periplasm), no gene assigned.
- ATP [cytosol] + H2O [cytosol] + Glycerophosphoglycerol [periplasm] -> ADP [cytosol] + Glycerophosphoglycerol [cytosol] + H+ [cytosol] + Phosphate [cytosol]. Sn-glycerol-3-phosphoglycerol transport via ABC system (periplasm), no gene assigned.
- L-Glutamate [periplasm] + H+ [periplasm] <-> L-Glutamate [cytosol] + H+ [cytosol]. L-glutamate transport via proton symport, reversible (periplasm), encoded by WP_080522278.1.
- Phosphate [cytosol] + Glycerol 3-phosphate [periplasm] -> Glycerol 3-phosphate [cytosol] + Phosphate [periplasm]. Glycerol-3-phosphate : phosphate antiporter (periplasm), no gene assigned.
- Glycerol [cytosol] <-> Glycerol [periplasm]. Glycerol transport via channel (periplasm), spontaneous (no gene).
- Sodium [periplasm] + Bicarbonate [periplasm] -> Bicarbonate [cytosol] + Sodium [cytosol]. Bicarbonate transport (Na/HCO3 cotransport periplasme), encoded by WP_080524085.1.
- H2O [periplasm] <-> H2O [cytosol]. H2O transport via diffusion (periplasm), spontaneous (no gene).
- H2 [periplasm] <-> H2 [cytosol]. Hydrogen transport diffusion (periplasm), spontaneous (no gene).
- ATP [cytosol] + H2O [cytosol] + KDO(2)-lipid IV(A) [cytosol] -> ADP [cytosol] + H+ [cytosol] + Phosphate [cytosol] + KDO(2)-lipid IV(A) [periplasm]. KDO(2)-lipid IV A transport via ABC system (periplasm), encoded by WP_080521299.1 or WP_080522107.1 or WP_080522202.1.
- Methanol [periplasm] <-> Methanol [cytosol]. Methanol reversible transport via diffusion (periplasm), spontaneous (no gene).
- Nickel [cytosol] + H+ [periplasm] + Potassium [periplasm] -> H+ [cytosol] + Potassium [cytosol] + Nickel [periplasm]. Nickel transport out via antiport (periplasm), encoded by (WP_080522827.1 and WP_080522828.1 and WP_080522894.1 and WP_080524497.1) or (WP_080522891.1 and WP_080522892.1 and WP_080522893.1 and WP_080524497.1).
- Formate [cytosol] + Oxalate [periplasm] <-> Oxalate [cytosol] + Formate [periplasm]. Oxalate:Formate antiporter (periplasm), no gene assigned.
- ATP [cytosol] + H2O [cytosol] + 1,2-didodecanoyl-sn-glycerol 3-phosphate [cytosol] -> ADP [cytosol] + H+ [cytosol] + Phosphate [cytosol] + 1,2-didodecanoyl-sn-glycerol 3-phosphate [periplasm]. Phosphatidate transport via ABC system (n-C12:0, periplasm), encoded by WP_080521299.1 or WP_080522107.1 or WP_080522202.1.
- ATP [cytosol] + H2O [cytosol] + 1,2-ditetradecanoyl-sn-glycerol 3-phosphate [cytosol] -> ADP [cytosol] + H+ [cytosol] + Phosphate [cytosol] + 1,2-ditetradecanoyl-sn-glycerol 3-phosphate [periplasm]. Phosphatidate transport via ABC system (n-C14:0, periplasm), encoded by WP_080521299.1 or WP_080522107.1 or WP_080522202.1.
- ATP [cytosol] + H2O [cytosol] + 1,2-ditetradec-7-enoyl-sn-glycerol 3-phosphate [cytosol] -> ADP [cytosol] + H+ [cytosol] + Phosphate [cytosol] + 1,2-ditetradec-7-enoyl-sn-glycerol 3-phosphate [periplasm]. Phosphatidate transport via ABC system (n-C14:1, periplasm), encoded by WP_080521299.1 or WP_080522107.1 or WP_080522202.1.
- ATP [cytosol] + H2O [cytosol] + 1,2-dihexadecanoyl-sn-glycerol 3-phosphate [cytosol] -> ADP [cytosol] + H+ [cytosol] + Phosphate [cytosol] + 1,2-dihexadecanoyl-sn-glycerol 3-phosphate [periplasm]. Phosphatidate transport via ABC system (n-C16:0, periplasm), encoded by WP_080521299.1 or WP_080522107.1 or WP_080522202.1.
- ATP [cytosol] + H2O [cytosol] + 1,2-dihexadec-9-enoyl-sn-glycerol 3-phosphate [cytosol] -> ADP [cytosol] + H+ [cytosol] + Phosphate [cytosol] + 1,2-dihexadec-9-enoyl-sn-glycerol 3-phosphate [periplasm]. Phosphatidate transport via ABC system (n-C16:1, periplasm), encoded by WP_080521299.1 or WP_080522107.1 or WP_080522202.1.
- ATP [cytosol] + H2O [cytosol] + 1,2-dioctadecanoyl-sn-glycerol 3-phosphate [cytosol] -> ADP [cytosol] + H+ [cytosol] + Phosphate [cytosol] + 1,2-dioctadecanoyl-sn-glycerol 3-phosphate [periplasm]. Phosphatidate transport via ABC system (n-C18:0, periplasm), encoded by WP_080521299.1 or WP_080522107.1 or WP_080522202.1.
- ATP [cytosol] + H2O [cytosol] + 1,2-dioctadec-11-enoyl-sn-glycerol 3-phosphate [cytosol] -> ADP [cytosol] + H+ [cytosol] + Phosphate [cytosol] + 1,2-dioctadec-11-enoyl-sn-glycerol 3-phosphate [periplasm]. Phosphatidate transport via ABC system (n-C18:1, periplasm), encoded by WP_080521299.1 or WP_080522107.1 or WP_080522202.1.
- ATP [cytosol] + H2O [cytosol] + Phosphatidylethanolamine (didodecanoyl, n-C12:0) [cytosol] -> ADP [cytosol] + H+ [cytosol] + Phosphate [cytosol] + Phosphatidylethanolamine (didodecanoyl, n-C12:0) [periplasm]. Phosphatidylethanolamine transport via ABC system (n-C12:0, periplasm), encoded by WP_080521252.1 or WP_080521299.1 or WP_080522107.1 or WP_080522202.1.
- ATP [cytosol] + H2O [cytosol] + Phosphatidylethanolamine (ditetradecanoyl, n-C14:0) [cytosol] -> ADP [cytosol] + H+ [cytosol] + Phosphate [cytosol] + Phosphatidylethanolamine (ditetradecanoyl, n-C14:0) [periplasm]. Phosphatidylethanolamine transport via ABC system (n-C14:0, periplasm), encoded by WP_080521299.1 or WP_080522107.1 or WP_080522202.1.
- ATP [cytosol] + H2O [cytosol] + Phosphatidylethanolamine (ditetradec-7-enoyl, n-C14:1) [cytosol] -> ADP [cytosol] + H+ [cytosol] + Phosphate [cytosol] + Phosphatidylethanolamine (ditetradec-7-enoyl, n-C14:1) [periplasm]. Phosphatidylethanolamine transport via ABC system (n-C14:1, periplasm), encoded by WP_080521299.1 or WP_080522107.1 or WP_080522202.1.
- ATP [cytosol] + H2O [cytosol] + Phosphatidylethanolamine (dihexadecanoyl, n-C16:0) [cytosol] -> ADP [cytosol] + H+ [cytosol] + Phosphate [cytosol] + Phosphatidylethanolamine (dihexadecanoyl, n-C16:0) [periplasm]. Phosphatidylethanolamine transport via ABC system (n-C16:0, periplasm), encoded by WP_080521252.1 or WP_080521299.1 or WP_080522107.1 or WP_080522202.1.
- ATP [cytosol] + H2O [cytosol] + Phosphatidylethanolamine (dihexadec-9enoyl, n-C16:1) [cytosol] -> ADP [cytosol] + H+ [cytosol] + Phosphate [cytosol] + Phosphatidylethanolamine (dihexadec-9enoyl, n-C16:1) [periplasm]. Phosphatidylethanolamine transport via ABC system (n-C16:1, periplasm), encoded by WP_080521252.1 or WP_080521299.1 or WP_080522107.1 or WP_080522202.1.
- ATP [cytosol] + H2O [cytosol] + Phosphatidylethanolamine (dioctadecanoyl, n-C18:0) [cytosol] -> ADP [cytosol] + H+ [cytosol] + Phosphate [cytosol] + Phosphatidylethanolamine (dioctadecanoyl, n-C18:0) [periplasm]. Phosphatidylethanolamine transport via ABC system (n-C18:0, periplasm), encoded by WP_080521252.1 or WP_080521299.1 or WP_080522107.1 or WP_080522202.1.
- ATP [cytosol] + H2O [cytosol] + Phosphatidylethanolamine (dioctadec-11-enoyl, n-C18:1) [cytosol] -> ADP [cytosol] + H+ [cytosol] + Phosphate [cytosol] + Phosphatidylethanolamine (dioctadec-11-enoyl, n-C18:1) [periplasm]. Phosphatidylethanolamine transport via ABC system (n-C18:1, periplasm), encoded by WP_080521252.1 or WP_080521299.1 or WP_080522107.1 or WP_080522202.1.
- ATP [cytosol] + H2O [cytosol] + Phosphatidylglycerol (didodecanoyl, n-C12:0) [cytosol] -> ADP [cytosol] + H+ [cytosol] + Phosphate [cytosol] + Phosphatidylglycerol (didodecanoyl, n-C12:0) [periplasm]. Phosphatidylglycerol transport via ABC system (n-C12:0, periplasm), encoded by WP_080521299.1 or WP_080522107.1 or WP_080522202.1.
- ATP [cytosol] + H2O [cytosol] + Phosphatidylglycerol (ditetradecanoyl, n-C14:0) [cytosol] -> ADP [cytosol] + H+ [cytosol] + Phosphate [cytosol] + Phosphatidylglycerol (ditetradecanoyl, n-C14:0) [periplasm]. Phosphatidylglycerol transport via ABC system (n-C14:0, periplasm), encoded by WP_080521299.1 or WP_080522107.1 or WP_080522202.1.
- ATP [cytosol] + H2O [cytosol] + Phosphatidylglycerol (ditetradec-7-enoyl, n-C14:1) [cytosol] -> ADP [cytosol] + H+ [cytosol] + Phosphate [cytosol] + Phosphatidylglycerol (ditetradec-7-enoyl, n-C14:1) [periplasm]. Phosphatidylglycerol transport via ABC system (n-C14:1, periplasm), encoded by WP_080521299.1 or WP_080522107.1 or WP_080522202.1.
- ATP [cytosol] + H2O [cytosol] + Phosphatidylglycerol (dihexadecanoyl, n-C16:0) [cytosol] -> ADP [cytosol] + H+ [cytosol] + Phosphate [cytosol] + Phosphatidylglycerol (dihexadecanoyl, n-C16:0) [periplasm]. Phosphatidylglycerol transport via ABC system (n-C16:0, periplasm), encoded by WP_080521299.1 or WP_080522107.1 or WP_080522202.1.
- ATP [cytosol] + H2O [cytosol] + Phosphatidylglycerol (dihexadec-9-enoyl, n-C16:1) [cytosol] -> ADP [cytosol] + H+ [cytosol] + Phosphate [cytosol] + Phosphatidylglycerol (dihexadec-9-enoyl, n-C16:1) [periplasm]. Phosphatidylglycerol transport via ABC system (n-C16:1, periplasm), encoded by WP_080521299.1 or WP_080522107.1 or WP_080522202.1.
- ATP [cytosol] + H2O [cytosol] + Phosphatidylglycerol (dioctadecanoyl, n-C18:0) [cytosol] -> ADP [cytosol] + H+ [cytosol] + Phosphate [cytosol] + Phosphatidylglycerol (dioctadecanoyl, n-C18:0) [periplasm]. Phosphatidylglycerol transport via ABC system (n-C18:0, periplasm), encoded by WP_080521299.1 or WP_080522107.1 or WP_080522202.1.
- ATP [cytosol] + H2O [cytosol] + Phosphatidylglycerol (dioctadec-11-enoyl, n-C18:1) [cytosol] -> ADP [cytosol] + H+ [cytosol] + Phosphate [cytosol] + Phosphatidylglycerol (dioctadec-11-enoyl, n-C18:1) [periplasm]. Phosphatidylglycerol transport via ABC system (n-C18:1, periplasm), encoded by WP_080521299.1 or WP_080522107.1 or WP_080522202.1.
- ATP [cytosol] + H2O [cytosol] + Phosphatidylglycerophosphate (didodecanoyl, n-C12:0) [cytosol] -> ADP [cytosol] + H+ [cytosol] + Phosphate [cytosol] + Phosphatidylglycerophosphate (didodecanoyl, n-C12:0) [periplasm]. Phosphatidylglycerophosphate transport via ABC system (n-C12:0, periplasm), encoded by WP_080521252.1 or WP_080521299.1 or WP_080522107.1 or WP_080522202.1.
- ATP [cytosol] + H2O [cytosol] + Phosphatidylglycerophosphate (ditetradecanoyl, n-C14:0) [cytosol] -> ADP [cytosol] + H+ [cytosol] + Phosphate [cytosol] + Phosphatidylglycerophosphate (ditetradecanoyl, n-C14:0) [periplasm]. Phosphatidylglycerophosphate transport via ABC system (n-C14:0, periplasm), encoded by WP_080521299.1 or WP_080522107.1 or WP_080522202.1.
- ATP [cytosol] + H2O [cytosol] + Phosphatidylglycerophosphate (ditetradec-7-enoyl, n-C14:1) [cytosol] -> ADP [cytosol] + H+ [cytosol] + Phosphate [cytosol] + Phosphatidylglycerophosphate (ditetradec-7-enoyl, n-C14:1) [periplasm]. Phosphatidylglycerophosphate transport via ABC system (n-C14:1, periplasm), encoded by WP_080521299.1 or WP_080522107.1 or WP_080522202.1.
- ATP [cytosol] + H2O [cytosol] + Phosphatidylglycerophosphate (dihexadecanoyl, n-C16:0) [cytosol] -> ADP [cytosol] + H+ [cytosol] + Phosphate [cytosol] + Phosphatidylglycerophosphate (dihexadecanoyl, n-C16:0) [periplasm]. Phosphatidylglycerophosphate transport via ABC system (n-C16:0, periplasm), encoded by WP_080521252.1 or WP_080521299.1 or WP_080522107.1 or WP_080522202.1.
- ATP [cytosol] + H2O [cytosol] + Phosphatidylglycerophosphate (dihexadec-9-enoyl, n-C16:1) [cytosol] -> ADP [cytosol] + H+ [cytosol] + Phosphate [cytosol] + Phosphatidylglycerophosphate (dihexadec-9-enoyl, n-C16:1) [periplasm]. Phosphatidylglycerophosphate transport via ABC system (n-C16:1, periplasm), encoded by WP_080521252.1 or WP_080521299.1 or WP_080522107.1 or WP_080522202.1.
- ATP [cytosol] + H2O [cytosol] + Phosphatidylglycerophosphate (dioctadecanoyl, n-C18:0) [cytosol] -> ADP [cytosol] + H+ [cytosol] + Phosphate [cytosol] + Phosphatidylglycerophosphate (dioctadecanoyl, n-C18:0) [periplasm]. Phosphatidylglycerophosphate transport via ABC system (n-C18:0, periplasm), encoded by WP_080521252.1 or WP_080521299.1 or WP_080522107.1 or WP_080522202.1.
- ATP [cytosol] + H2O [cytosol] + Phosphatidylglycerophosphate (dioctadec-11-enoyl, n-C18:1) [cytosol] -> ADP [cytosol] + H+ [cytosol] + Phosphate [cytosol] + Phosphatidylglycerophosphate (dioctadec-11-enoyl, n-C18:1) [periplasm]. Phosphatidylglycerophosphate transport via ABC system (n-C18:1, periplasm), encoded by WP_080521252.1 or WP_080521299.1 or WP_080522107.1 or WP_080522202.1.
- Sodium [periplasm] + Propionate (n-C3:0) [periplasm] -> Sodium [cytosol] + Propionate (n-C3:0) [cytosol]. Na+/Propionate symporter (periplasm), encoded by WP_080521236.1.
- ATP [cytosol] + H2O [cytosol] + L-Prolinylglycine [periplasm] -> ADP [cytosol] + H+ [cytosol] + Phosphate [cytosol] + L-Prolinylglycine [cytosol]. L-Prolinylglycine (Pro-Gly) transport via ABC system (periplasm), no gene assigned.
- Sodium [periplasm] + L-Proline [periplasm] -> Sodium [cytosol] + L-Proline [cytosol]. Na+/Proline-L symporter (periplasm), encoded by WP_080521236.1.
- ATP [cytosol] + H2O [cytosol] + Putrescine [periplasm] -> ADP [cytosol] + H+ [cytosol] + Phosphate [cytosol] + Putrescine [cytosol]. Putrescine transport via ABC system (periplasm) (EC 3.6.3.31), encoded by WP_080523603.1.
- ATP [cytosol] + H2O [cytosol] + Salmochelin-S4 [cytosol] -> ADP [cytosol] + H+ [cytosol] + Phosphate [cytosol] + Salmochelin-S4 [periplasm]. Salmochelin S4 transport via ABC system periplasm, no gene assigned.
- D-tartrate [periplasm] <-> D-tartrate [cytosol]. D Tartrate facilitated transport periplasm, no gene assigned.
- Zinc [cytosol] + H+ [periplasm] + Potassium [periplasm] -> H+ [cytosol] + Potassium [cytosol] + Zinc [periplasm]. Zinc transport out via antiport (periplasm), encoded by (WP_080522827.1 and WP_080522828.1 and WP_080522894.1 and WP_080524497.1) or (WP_080522891.1 and WP_080522892.1 and WP_080522893.1 and WP_080524497.1).
- H+ [periplasm] + Arsenate [periplasm] <-> Arsenate [cytosol] + H+ [cytosol]. Arsenate reversible transport via symport (periplasm), no gene assigned.
- Arsenate [cytosol] + Sodium [periplasm] -> Sodium [cytosol] + Arsenate [periplasm]. Arsenate transporter via sodium antiport (periplasm), encoded by WP_080523950.1.
- ATP [cytosol] + H2O [cytosol] + L-Cysteine [periplasm] -> ADP [cytosol] + L-Cysteine [cytosol] + H+ [cytosol] + Phosphate [cytosol]. L-cysteine uptake via ABC system (periplasm) (EC 3.6.3.21), no gene assigned.
- L-Cysteine [cytosol] -> L-Cysteine [periplasm]. L-cysteine export via facilitated transport, encoded by WP_080522144.1.
- H+ [periplasm] + D Arabinose [periplasm] -> H+ [cytosol] + D Arabinose [cytosol]. D-arabinose transport via proton symport (periplasm), encoded by WP_080523973.1.
- H+ [periplasm] + D Arabinose [cytosol] -> H+ [cytosol] + D Arabinose [periplasm]. D-arabinose transport via proton antiport (periplasm), no gene assigned.
- GTP [cytosol] + H2O [cytosol] + Fe2+ [periplasm] -> Fe2+ [cytosol] + GDP [cytosol] + H+ [cytosol] + Phosphate [cytosol]. Iron (II) transport via ABC system (GTP) (periplasm), encoded by WP_080523074.1.
- Fe2+ [cytosol] + H+ [periplasm] + Potassium [periplasm] -> H+ [cytosol] + Potassium [cytosol] + Fe2+ [periplasm]. Iron(II) transport out via antiport (periplasm), encoded by (WP_080522827.1 and WP_080522828.1 and WP_080522894.1 and WP_080524497.1) or (WP_080522891.1 and WP_080522892.1 and WP_080522893.1 and WP_080524497.1).
- H+ [cytosol] + Indole [cytosol] -> H+ [periplasm] + Indole [periplasm]. Indole transport via proton symport, irreversible (periplasm), encoded by WP_080521355.1 or WP_080521949.1 or WP_080523008.1 or (WP_080521355.1 and WP_080521950.1).
- H+ [periplasm] + Indole [periplasm] <-> H+ [cytosol] + Indole [cytosol]. Indole transport via proton symport, reversible (periplasm), no gene assigned.

Genes: WP_080523950.1, WP_080522278.1, WP_080522380.1, WP_080523138.1, WP_080522827.1, WP_080522828.1, WP_080522894.1, WP_080524497.1, WP_080522891.1, WP_080522892.1, WP_080522893.1, WP_080522144.1, WP_080523973.1, WP_080523074.1, WP_080524085.1, WP_080521355.1, WP_080521949.1, WP_080523008.1, WP_080521950.1, WP_080521299.1, WP_080522107.1, WP_080522202.1, WP_080521252.1, WP_080521236.1, WP_080523603.1

Subsystem: Transport, Inner Membrane